# Protein modification > methylation

Organism: Cucumis sativus L.
Source: MapMan bin assignment (PLAZA 5.0)

Protein modification > methylation > glutamate O-carboxy-methyltransferase (1):
- CsaV3_4G007750

Protein modification > methylation > type-I arginine N-methyltransferase (PRMT10) (1):
- CsaV3_1G029740

Protein modification > methylation > type-II arginine N-methyltransferase (PRMT7) (1):
CsaV3_5G004210

Protein modification > methylation > protein-S-isoprenylcysteine O-carboxy-methyltransferase (1):
CsaV3_6G005870

Identifier: 18.10
Parent bin: Protein modification
Child terms with annotated genes: Protein modification > methylation > glutamate O-carboxy-methyltransferase (1); Protein modification > methylation > type-I arginine N-methyltransferase (PRMT10) (1); Protein modification > methylation > type-II arginine N-methyltransferase (PRMT7) (1); Protein modification > methylation > protein-S-isoprenylcysteine O-carboxy-methyltransferase (1)
